Pathway: Pyrimidine metabolism - Paenibacillus psychroresistens
KEGG pathway ppsc00240
Organism: Paenibacillus psychroresistens (Prokaryotes > Bacteria > Bacilli > Paenibacillus)
The steps and any description are KEGG's general ones. This genome's genes are matched to them by orthology.
Class: Metabolism > Nucleotide metabolism

Pyrimidine deoxyribonucleotide biosynthesis, UDP => dTTP (module M00938, complete in this genome):
Step 1: UDP => dUDP. dUDP + Thioredoxin disulfide + H2O <=> Thioredoxin + UDP (R02018, EC 1.17.4.1). Catalysed by ribonucleoside-diphosphate reductase alpha chain: nrdE (EHS13_14200), EHS13_22015, EHS13_25460; ribonucleoside-diphosphate reductase beta chain: nrdF (EHS13_14205), EHS13_25465.
Step 2: dUDP <=> dUTP. ATP + dUDP <=> ADP + dUTP (R02331, EC 2.7.4.6). Catalysed by nucleoside-diphosphate kinase: EHS13_26885.
Step 3: dUTP => dUMP. dUTP + H2O <=> dUMP + Diphosphate (R02100, EC 3.6.1.23). Catalysed by dUTP diphosphatase: EHS13_16030.
Step 4: dUMP => dTMP. dUMP + 5,10-Methylenetetrahydrofolate <=> Dihydrofolate + dTMP (R02101, EC 2.1.1.45). Catalysed by thymidylate synthase: EHS13_25660.
Step 5: dTMP => dTDP. ATP + dTMP <=> ADP + dTDP (R02094, EC 2.7.4.9). Catalysed by dTMP kinase: EHS13_01370.
Step 6: dTDP <=> dTTP. ATP + dTDP <=> ADP + dTTP (R02093, EC 2.7.4.6). Catalysed by nucleoside-diphosphate kinase: EHS13_26885.

Pyrimidine ribonucleotide biosynthesis, UMP => UDP/UTP,CDP/CTP (module M00052, complete in this genome):
Step 1: UMP <=> UDP. ATP + UMP <=> ADP + UDP (R00158, EC 2.7.4.22). Catalysed by uridylate kinase: EHS13_15925, EHS13_30495.
Step 2: UDP <=> UTP. ATP + UDP <=> ADP + UTP (R00156, EC 2.7.4.6). Catalysed by nucleoside-diphosphate kinase: EHS13_26885.
Step 3: UTP => CTP. ATP + UTP + Ammonia <=> ADP + Orthophosphate + CTP (R00571, EC 6.3.4.2). Catalysed by CTP synthase: EHS13_32410. Alternatively: ATP + UTP + L-Glutamine + H2O <=> ADP + Orthophosphate + CTP + L-Glutamate (R00573, EC 6.3.4.2). Catalysed by CTP synthase: EHS13_32410.
Step 4: CTP <=> CDP. ATP + CDP <=> ADP + CTP (R00570, EC 2.7.4.6). Catalysed by nucleoside-diphosphate kinase: EHS13_26885.

Deoxyribonucleotide biosynthesis, ADP/GDP/CDP/UDP => dATP/dGTP/dCTP/dUTP (module M00053, complete in this genome):
Step 1: ADP => dADP. dADP + Thioredoxin disulfide + H2O <=> Thioredoxin + ADP (R02017, EC 1.17.4.1). Catalysed by ribonucleoside-diphosphate reductase alpha chain: nrdE, EHS13_22015, EHS13_25460; ribonucleoside-diphosphate reductase beta chain: nrdF, EHS13_25465.
Step 2: dADP => dATP. ATP + dADP <=> ADP + dATP (R01137, EC 2.7.4.6). Catalysed by nucleoside-diphosphate kinase: EHS13_26885.
Step 3: New starting compound: GDP => dGDP. dGDP + Thioredoxin disulfide + H2O <=> GDP + Thioredoxin (R02019, EC 1.17.4.1). Catalysed by ribonucleoside-diphosphate reductase alpha chain: nrdE, EHS13_22015, EHS13_25460; ribonucleoside-diphosphate reductase beta chain: nrdF, EHS13_25465.
Step 4: dGDP => dGTP. ATP + dGDP <=> ADP + dGTP (R01857, EC 2.7.4.6). Catalysed by nucleoside-diphosphate kinase: EHS13_26885.
Step 5: New starting compound: CDP => dCDP. dCDP + Thioredoxin disulfide + H2O <=> Thioredoxin + CDP (R02024, EC 1.17.4.1). Catalysed by ribonucleoside-diphosphate reductase alpha chain: nrdE, EHS13_22015, EHS13_25460; ribonucleoside-diphosphate reductase beta chain: nrdF, EHS13_25465.
Step 6: dCDP <=> dCTP. ATP + dCDP <=> ADP + dCTP (R02326, EC 2.7.4.6). Catalysed by nucleoside-diphosphate kinase: EHS13_26885.
Step 7: New starting compound: UDP => dUDP. Reaction R02018 (nrdE, EHS13_22015, EHS13_25460, nrdF, EHS13_25465), as in step 1 of module M00938.
Step 8: dUDP <=> dUTP. Reaction R02331 (EHS13_26885), as in step 2 of module M00938.

De novo pyrimidine biosynthesis, glutamine (+ PRPP) => UMP (module M00051, partly present):
Step 1: L-Glutamine => Carbamoyl phosphate. 2 ATP + L-Glutamine + HCO3- + H2O <=> 2 ADP + Orthophosphate + L-Glutamate + Carbamoyl phosphate (R00575, EC 6.3.5.5). Catalysed by carbamoyl-phosphate synthase large subunit: EHS13_13400; carbamoyl-phosphate synthase small subunit: EHS13_13395.
Step 2: Carbamoyl phosphate => N-Carbamoyl-L-aspartate. Carbamoyl phosphate + L-Aspartate <=> Orthophosphate + N-Carbamoyl-L-aspartate (R01397, EC 2.1.3.2). Catalysed by aspartate carbamoyltransferase catalytic subunit: EHS13_13385.
Step 3: N-Carbamoyl-L-aspartate <=> (S)-Dihydroorotate. (S)-Dihydroorotate + H2O <=> N-Carbamoyl-L-aspartate (R01993, EC 3.5.2.3). Catalysed by dihydroorotase: EHS13_13390.
Step 4: (S)-Dihydroorotate <=> Orotate. (S)-Dihydroorotate + Quinone <=> Orotate + Hydroquinone (R01868, EC 1.3.5.2). Catalysed by dihydroorotate dehydrogenase: EHS13_22305, EHS13_30275.
Step 5: Orotate + 5-Phospho-alpha-D-ribose 1-diphosphate <=> Orotidine 5'-phosphate. Orotidine 5'-phosphate + Diphosphate <=> Orotate + 5-Phospho-alpha-D-ribose 1-diphosphate (R01870, EC 2.4.2.10). Catalysed by orotate phosphoribosyltransferase: EHS13_13410, pyrE (EHS13_34135).
Step 6: Orotidine 5'-phosphate => UMP. Orotidine 5'-phosphate <=> UMP + CO2 (R00965, EC 4.1.1.23). Catalysed by orotidine-5'-phosphate decarboxylase: EHS13_02690, EHS13_13405.

Further reactions:
- (Z)-3-Ureidoacrylate peracid => (Z)-3-Peroxyaminoacrylate. (Z)-3-Ureidoacrylate peracid + H2O <=> (Z)-3-Peroxyaminoacrylate + Carbamate (R09947, EC 3.5.1.110). Catalysed by ureidoacrylate peracid hydrolase: EHS13_27340.
- Uracil => UMP. UMP + Diphosphate <=> Uracil + 5-Phospho-alpha-D-ribose 1-diphosphate (R00966, EC 2.4.2.9). Catalysed by uracil phosphoribosyltransferase: EHS13_00265; pyrimidine operon attenuation protein / uracil phosphoribosyltransferase: pyrR (EHS13_13380).
- UMP => Uridine. UMP + H2O <=> Uridine + Orthophosphate (R00963, EC 3.1.3.5). Catalysed by 5'-nucleotidase: EHS13_24530.
- Uridine <=> Uracil. Uridine + Orthophosphate <=> Uracil + alpha-D-Ribose 1-phosphate (R01876, EC 2.4.2.2, 2.4.2.3). Catalysed by pyrimidine-nucleoside phosphorylase: EHS13_12740; uridine phosphorylase: EHS13_24025; purine/pyrimidine-nucleoside phosphorylase: EHS13_26755.
- dUMP => dUDP. ATP + dUMP <=> ADP + dUDP (R02098, EC 2.7.4.9). Catalysed by dTMP kinase: EHS13_01370.
- dUMP => Deoxyuridine. dUMP + H2O <=> Deoxyuridine + Orthophosphate (R02102, EC 3.1.3.5, 3.1.3.89). Catalysed by 5'-nucleotidase: EHS13_24530; 5'-deoxynucleotidase: EHS13_24315.
- Deoxyuridine => dUMP. ATP + Deoxyuridine <=> ADP + dUMP (R02099, EC 2.7.1.21). Catalysed by thymidine kinase: EHS13_11780.
- Deoxyuridine <=> Uracil. Deoxyuridine + Orthophosphate <=> Uracil + 2-Deoxy-D-ribose 1-phosphate (R02484, EC 2.4.2.2, 2.4.2.3). Catalysed by pyrimidine-nucleoside phosphorylase: EHS13_12740; uridine phosphorylase: EHS13_24025.
- dTMP => Thymidine. dTMP + H2O <=> Thymidine + Orthophosphate (R01569, EC 3.1.3.5, 3.1.3.89). Catalysed by 5'-nucleotidase: EHS13_24530; 5'-deoxynucleotidase: EHS13_24315.
- Thymidine => dTMP. ATP + Thymidine <=> ADP + dTMP (R01567, EC 2.7.1.21). Catalysed by thymidine kinase: EHS13_11780.
- Thymidine <=> Thymine + 2-Deoxy-D-ribose 1-phosphate. Thymidine + Orthophosphate <=> Thymine + 2-Deoxy-D-ribose 1-phosphate (R01570, EC 2.4.2.2). Catalysed by pyrimidine-nucleoside phosphorylase: EHS13_12740; purine/pyrimidine-nucleoside phosphorylase: EHS13_26755.
- dTTP => dTMP. dTTP + H2O <=> dTMP + Diphosphate (R11323, EC 3.6.1.-). Catalysed by nucleoside triphosphate pyrophosphatase: EHS13_11090.
- Ureidoacrylate => Aminoacrylate + Carbamate. Ureidoacrylate + H2O <=> Aminoacrylate + Carbamate (R09980, EC 3.5.1.110). Catalysed by ureidoacrylate peracid hydrolase: EHS13_27340.
- UTP => UMP. UTP + H2O <=> UMP + Diphosphate (R00662, EC 3.6.1.-). Catalysed by nucleoside triphosphate pyrophosphatase: EHS13_11090.
- CTP => CMP. CTP + H2O <=> CMP + Diphosphate (R00515, EC 3.6.1.-). Catalysed by nucleoside triphosphate pyrophosphatase: EHS13_11090.
- Cytosine => Uracil. Cytosine + H2O <=> Uracil + Ammonia (R00974, EC 3.5.4.1). Catalysed by cytosine/creatinine deaminase: EHS13_27345.
- Cytosine <=> Cytidine. Cytidine + Orthophosphate <=> Cytosine + alpha-D-Ribose 1-phosphate (R02296, EC 2.4.2.2). Catalysed by pyrimidine-nucleoside phosphorylase: EHS13_12740; purine/pyrimidine-nucleoside phosphorylase: EHS13_26755.
- CMP => Cytidine. CMP + H2O <=> Cytidine + Orthophosphate (R00511, EC 3.1.3.5). Catalysed by 5'-nucleotidase: EHS13_24530.
- CMP <=> CDP. ATP + CMP <=> ADP + CDP (R00512, EC 2.7.4.25). Catalysed by CMP/dCMP kinase: EHS13_19450.
- dCMP => dUMP. dCMP + H2O <=> dUMP + Ammonia (R01663, EC 3.5.4.12). Catalysed by dCMP deaminase: EHS13_12720.
- dCMP => Deoxycytidine. dCMP + H2O <=> Deoxycytidine + Orthophosphate (R01664, EC 3.1.3.5, 3.1.3.89). Catalysed by 5'-nucleotidase: EHS13_24530; 5'-deoxynucleotidase: EHS13_24315.
- dCMP <=> dCDP. ATP + dCMP <=> ADP + dCDP (R01665, EC 2.7.4.25). Catalysed by CMP/dCMP kinase: EHS13_19450.
- 2'-Deoxy-5-hydroxymethylcytidine-5'-diphosphate => 2'-Deoxy-5-hydroxymethylcytidine-5'-triphosphate. 2'-Deoxy-5-hydroxymethylcytidine-5'-diphosphate + ATP <=> 2'-Deoxy-5-hydroxymethylcytidine-5'-triphosphate + ADP (R00139, EC 2.7.4.6). Catalysed by nucleoside-diphosphate kinase: EHS13_26885.
- Deoxycytidine => Deoxyuridine. Deoxycytidine + H2O <=> Deoxyuridine + Ammonia (R02485, EC 3.5.4.5). Catalysed by cytidine deaminase: EHS13_12745.
- Cytidine => Uridine. Cytidine + H2O <=> Uridine + Ammonia (R01878, EC 3.5.4.5). Catalysed by cytidine deaminase: EHS13_12745.
- 5-Methylcytosine => Thymine. 5-Methylcytosine + H2O <=> Thymine + Ammonia (R01411, EC 3.5.4.1). Catalysed by cytosine/creatinine deaminase: EHS13_27345.
- 2',3'-Cyclic UMP => 3'-UMP. 2',3'-Cyclic UMP + H2O <=> 3'-UMP (R03538, EC 3.1.4.16). Catalysed by 2',3'-cyclic-nucleotide 2'-phosphodiesterase: EHS13_16155.
- 2',3'-Cyclic CMP => 3'-CMP. 2',3'-Cyclic CMP + H2O <=> 3'-CMP (R03929, EC 3.1.4.16). Catalysed by 2',3'-cyclic-nucleotide 2'-phosphodiesterase: EHS13_16155.

Compounds on the reference map, across all species:
UDP; DNA; RNA; CMP; CTP; L-Glutamine; UTP; Urea; beta-Alanine; UMP; Uracil; CDP; 5-Phospho-alpha-D-ribose 1-diphosphate; Carbamoyl phosphate; Thymine; Thymidine; 3-Oxopropanoate; dCMP; Orotate; Uridine; (S)-Dihydroorotate; dTDP; dTMP; dUMP; Cytosine; Malonate; 5,6-Dihydrouracil; N-Carbamoyl-L-aspartate; dCTP; dTTP; dUTP; Cytidine; Deoxyuridine; 2-Deoxy-D-ribose 1-phosphate; dCDP; Barbiturate; Deoxycytidine; 3',5'-Cyclic CMP; 3-Hydroxypropanoate; Orotidine 5'-phosphate; Pseudouridine 5'-phosphate; (R)-3-Amino-2-methylpropanoate; dUDP; 3'-UMP; Carbamate; Pseudouridine; Methylmalonate; 2',3'-Cyclic CMP; 2',3'-Cyclic UMP; 5-Methylcytosine; 3-Ureidopropionate; 5-Hydroxymethyldeoxycytidylate; 5-Methylbarbiturate; 3'-CMP; P1,P4-Bis(5'-uridyl) tetraphosphate; 2'-Deoxy-5-hydroxymethylcytidine-5'-diphosphate; 2'-Deoxy-5-hydroxymethylcytidine-5'-triphosphate; 3-Oxo-3-ureidopropanoate; (Z)-3-Ureidoacrylate peracid; (Z)-3-Peroxyaminoacrylate; Aminoacrylate; Ureidoacrylate; 3-Oxo-3-ureidoisobutyrate; (R)-5,6-Dihydrothymine; (R)-3-Ureidoisobutyrate; 3',5'-Cyclic UMP

Modules complete in this genome:
- Pyrimidine ribonucleotide biosynthesis, UMP => UDP/UTP,CDP/CTP (M00052)
- Deoxyribonucleotide biosynthesis, ADP/GDP/CDP/UDP => dATP/dGTP/dCTP/dUTP (M00053)
- Pyrimidine deoxyribonucleotide biosynthesis, UDP => dTTP (M00938)

Related pathways:
- Pentose phosphate pathway; Arginine biosynthesis; Alanine, aspartate and glutamate metabolism; Valine, leucine and isoleucine degradation; beta-Alanine metabolism
